L-proline biosynthesis in Aerolutibacter ruishenii

Class: Amino-acid biosynthesis. Proteins placed by automatic annotation (unreviewed entries).

Sub-pathway: L-glutamate 5-semialdehyde from L-glutamate
Step 1 of 2: glutamate 5-kinase (EC 2.7.2.11). Genes: proB (IP93_01209, A0A562LW99)
  L-glutamate + ATP = L-glutamyl 5-phosphate + ADP [RHEA:14877]
Step 2 of 2: glutamate-5-semialdehyde dehydrogenase (EC 1.2.1.41). Genes: proA (IP93_01210, A0A562LWC3)
  L-glutamate 5-semialdehyde + phosphate + NADP(+) = L-glutamyl 5-phosphate + NADPH + H(+) [RHEA:19541]

Sub-pathway: L-proline from L-glutamate 5-semialdehyde
Step 1 of 1: pyrroline-5-carboxylate reductase (EC 1.5.1.2). Genes: proC (IP93_02066, A0A562LP86)
  L-proline + NADP(+) = (S)-1-pyrroline-5-carboxylate + NADPH + 2 H(+) [RHEA:14109]
  L-proline + NAD(+) = (S)-1-pyrroline-5-carboxylate + NADH + 2 H(+) [RHEA:14105]
